Na+-translocating Fd:NADH oxidoreductase in Haliovirga abyssi IC12

Genome GCF_030295325.1 (Fusobacteriota); 6 of 6 orthologous groups present.

- RnfA, Na+-translocating ferredoxin:NAD+ oxidoreductase RNF, RnfA subunit (COG4657; EC 7.2.1.2): RDY08_RS01410 (WP_307904645.1, 194 aa)
  2 reduced [2Fe-2S]-[ferredoxin] + Na(+)(in) + NAD(+) + H(+) = 2 oxidized [2Fe-2S]-[ferredoxin] + Na(+)(out) + NADH
- RnfB, Na+-translocating ferredoxin:NAD+ oxidoreductase RNF, RnfB subunit (COG2878; EC 7.2.1.2): RDY08_RS01415 (WP_307904646.1, 333 aa)
  2 reduced [2Fe-2S]-[ferredoxin] + Na(+)(in) + NAD(+) + H(+) = 2 oxidized [2Fe-2S]-[ferredoxin] + Na(+)(out) + NADH
- RnfC, Na+-translocating ferredoxin:NAD+ oxidoreductase  RNF, RnfC subunit (COG4656; EC 7.2.1.2): RDY08_RS01390 (WP_307904641.1, 438 aa)
  2 reduced [2Fe-2S]-[ferredoxin] + Na(+)(in) + NAD(+) + H(+) = 2 oxidized [2Fe-2S]-[ferredoxin] + Na(+)(out) + NADH
- RnfD, Na+-translocating ferredoxin:NAD+ oxidoreductase  RNF, RnfD subunit (COG4658; EC 7.2.1.2): RDY08_RS01395 (WP_307904642.1, 316 aa)
  2 reduced [2Fe-2S]-[ferredoxin] + Na(+)(in) + NAD(+) + H(+) = 2 oxidized [2Fe-2S]-[ferredoxin] + Na(+)(out) + NADH
- RnfE, Na+-translocating ferredoxin:NAD+ oxidoreductase  RNF, RnfE subunit (COG4660; EC 7.2.1.2): RDY08_RS01405 (WP_307904644.1, 201 aa)
  2 reduced [2Fe-2S]-[ferredoxin] + Na(+)(in) + NAD(+) + H(+) = 2 oxidized [2Fe-2S]-[ferredoxin] + Na(+)(out) + NADH
- RnfG, Na+-translocating ferredoxin:NAD+ oxidoreductase RNF, RnfG subunit (COG4659; EC 7.2.1.2): RDY08_RS01400 (WP_307904643.1, 174 aa)
  2 reduced [2Fe-2S]-[ferredoxin] + Na(+)(in) + NAD(+) + H(+) = 2 oxidized [2Fe-2S]-[ferredoxin] + Na(+)(out) + NADH
